Cyanoamino acid metabolism - Janibacter melonis
KEGG pathway jme00460
Organism: Janibacter melonis (Prokaryotes > Bacteria > Actinomycetota > Janibacter)
The steps and any description are KEGG's general ones. This genome's genes are matched to them by orthology.
Class: Metabolism > Metabolism of other amino acids

Reactions
3-Cyano-L-alanine => gamma-Glutamyl-beta-cyanoalanine. 3-Cyano-L-alanine + L-Glutamate <=> gamma-Glutamyl-beta-cyanoalanine + H2O (R03970, EC 2.3.2.2). Catalysed by gamma-glutamyltranspeptidase / glutathione hydrolase: EEW87_000345, ggt (EEW87_011035), EEW87_015040.
3-Aminopropiononitrile => gamma-Glutamyl-beta-aminopropiononitrile. 3-Aminopropiononitrile + L-Glutamate <=> gamma-Glutamyl-beta-aminopropiononitrile + H2O (R03971, EC 2.3.2.2). Catalysed by gamma-glutamyltranspeptidase / glutathione hydrolase: EEW87_000345, ggt, EEW87_015040.
Dhurrin => (S)-4-Hydroxymandelonitrile. Dhurrin + H2O <=> (S)-4-Hydroxymandelonitrile + beta-D-Glucose (R10035, EC 3.2.1.21). Catalysed by beta-glucosidase: EEW87_011650.
Glycine <=> L-Serine. 5,10-Methylenetetrahydrofolate + Glycine + H2O <=> Tetrahydrofolate + L-Serine (R00945, EC 2.1.2.1). Catalysed by glycine hydroxymethyltransferase: EEW87_010610.
Prunasin => Mandelonitrile. Prunasin + H2O <=> Mandelonitrile + D-Glucose (R02558, EC 3.2.1.21). Catalysed by beta-glucosidase: EEW87_011650.
Amygdalin => Prunasin. Prunasin + D-Glucose <=> Amygdalin + H2O (R02985, EC 3.2.1.21). Catalysed by beta-glucosidase: EEW87_011650.
Lotaustralin => (2R)-2-Hydroxy-2-methylbutanenitrile. Lotaustralin + H2O <=> (2R)-2-Hydroxy-2-methylbutanenitrile + beta-D-Glucose (R10039, EC 3.2.1.21). Catalysed by beta-glucosidase: EEW87_011650.
Linamarin => Acetone cyanohydrin. Linamarin + H2O <=> Acetone cyanohydrin + beta-D-Glucose (R10040, EC 3.2.1.21). Catalysed by beta-glucosidase: EEW87_011650.
